Tp57577_TGAC_v2_gene23267 targets
Trifolium pratense, PlantRegMap

Method: promoter scan with the factor's binding motif, no further support

Genes with the motif in their promoter (455):
albumin, Tp57577_TGAC_v2_gene1000, Tp57577_TGAC_v2_gene10135, Tp57577_TGAC_v2_gene10148, Tp57577_TGAC_v2_gene1015, Tp57577_TGAC_v2_gene10181, Tp57577_TGAC_v2_gene10221, Tp57577_TGAC_v2_gene10236, Tp57577_TGAC_v2_gene10295, Tp57577_TGAC_v2_gene10308, Tp57577_TGAC_v2_gene10344, Tp57577_TGAC_v2_gene10465, Tp57577_TGAC_v2_gene10574, Tp57577_TGAC_v2_gene10582, Tp57577_TGAC_v2_gene10674, Tp57577_TGAC_v2_gene11040, Tp57577_TGAC_v2_gene11095, Tp57577_TGAC_v2_gene11226, Tp57577_TGAC_v2_gene11283, Tp57577_TGAC_v2_gene11501, Tp57577_TGAC_v2_gene11647, Tp57577_TGAC_v2_gene1167, Tp57577_TGAC_v2_gene11805, Tp57577_TGAC_v2_gene11815, Tp57577_TGAC_v2_gene11936,
Tp57577_TGAC_v2_gene11992, Tp57577_TGAC_v2_gene12013, Tp57577_TGAC_v2_gene12028, Tp57577_TGAC_v2_gene1206, Tp57577_TGAC_v2_gene12091, Tp57577_TGAC_v2_gene12102, Tp57577_TGAC_v2_gene12105, Tp57577_TGAC_v2_gene1221, Tp57577_TGAC_v2_gene12246, Tp57577_TGAC_v2_gene12299, Tp57577_TGAC_v2_gene12388, Tp57577_TGAC_v2_gene12572, Tp57577_TGAC_v2_gene12936, Tp57577_TGAC_v2_gene13143, Tp57577_TGAC_v2_gene13472, Tp57577_TGAC_v2_gene13481, Tp57577_TGAC_v2_gene13524, Tp57577_TGAC_v2_gene13593, Tp57577_TGAC_v2_gene13614, Tp57577_TGAC_v2_gene1362, Tp57577_TGAC_v2_gene13659, Tp57577_TGAC_v2_gene13790, Tp57577_TGAC_v2_gene13791, Tp57577_TGAC_v2_gene13870, Tp57577_TGAC_v2_gene1407,
Tp57577_TGAC_v2_gene14091, Tp57577_TGAC_v2_gene14126, Tp57577_TGAC_v2_gene14268, Tp57577_TGAC_v2_gene14611, Tp57577_TGAC_v2_gene14620, Tp57577_TGAC_v2_gene14716, Tp57577_TGAC_v2_gene14797, Tp57577_TGAC_v2_gene1486, Tp57577_TGAC_v2_gene15058, Tp57577_TGAC_v2_gene15064, Tp57577_TGAC_v2_gene15123, Tp57577_TGAC_v2_gene15162, Tp57577_TGAC_v2_gene15460, Tp57577_TGAC_v2_gene15506, Tp57577_TGAC_v2_gene15614, Tp57577_TGAC_v2_gene15745, Tp57577_TGAC_v2_gene15776, Tp57577_TGAC_v2_gene15796, Tp57577_TGAC_v2_gene15816, Tp57577_TGAC_v2_gene15921, Tp57577_TGAC_v2_gene15942, Tp57577_TGAC_v2_gene15958, Tp57577_TGAC_v2_gene16023, Tp57577_TGAC_v2_gene16033, Tp57577_TGAC_v2_gene16251,
Tp57577_TGAC_v2_gene16322, Tp57577_TGAC_v2_gene16337, Tp57577_TGAC_v2_gene16340, Tp57577_TGAC_v2_gene1653, Tp57577_TGAC_v2_gene16692, Tp57577_TGAC_v2_gene1676, Tp57577_TGAC_v2_gene16760, Tp57577_TGAC_v2_gene16823, Tp57577_TGAC_v2_gene16828, Tp57577_TGAC_v2_gene16880, Tp57577_TGAC_v2_gene16901, Tp57577_TGAC_v2_gene16920, Tp57577_TGAC_v2_gene16924, Tp57577_TGAC_v2_gene16996, Tp57577_TGAC_v2_gene17037, Tp57577_TGAC_v2_gene17136, Tp57577_TGAC_v2_gene17219, Tp57577_TGAC_v2_gene17278, Tp57577_TGAC_v2_gene1738, Tp57577_TGAC_v2_gene17405, Tp57577_TGAC_v2_gene17504, Tp57577_TGAC_v2_gene17506, Tp57577_TGAC_v2_gene17537, Tp57577_TGAC_v2_gene1767, Tp57577_TGAC_v2_gene17862,
Tp57577_TGAC_v2_gene18086, Tp57577_TGAC_v2_gene18097, Tp57577_TGAC_v2_gene18168, Tp57577_TGAC_v2_gene1820, Tp57577_TGAC_v2_gene18268, Tp57577_TGAC_v2_gene18389, Tp57577_TGAC_v2_gene18427, Tp57577_TGAC_v2_gene18458, Tp57577_TGAC_v2_gene18479, Tp57577_TGAC_v2_gene1859, Tp57577_TGAC_v2_gene18680, Tp57577_TGAC_v2_gene18709, Tp57577_TGAC_v2_gene18745, Tp57577_TGAC_v2_gene18859, Tp57577_TGAC_v2_gene18887, Tp57577_TGAC_v2_gene19088, Tp57577_TGAC_v2_gene19139, Tp57577_TGAC_v2_gene19237, Tp57577_TGAC_v2_gene19263, Tp57577_TGAC_v2_gene19309, Tp57577_TGAC_v2_gene19584, Tp57577_TGAC_v2_gene19686, Tp57577_TGAC_v2_gene19775, Tp57577_TGAC_v2_gene19783, Tp57577_TGAC_v2_gene19866,
Tp57577_TGAC_v2_gene19868, Tp57577_TGAC_v2_gene19911, Tp57577_TGAC_v2_gene19952, Tp57577_TGAC_v2_gene19955, Tp57577_TGAC_v2_gene19960, Tp57577_TGAC_v2_gene20037, Tp57577_TGAC_v2_gene2029, Tp57577_TGAC_v2_gene20435, Tp57577_TGAC_v2_gene20492, Tp57577_TGAC_v2_gene20540, Tp57577_TGAC_v2_gene20640, Tp57577_TGAC_v2_gene20699, Tp57577_TGAC_v2_gene20724, Tp57577_TGAC_v2_gene20807, Tp57577_TGAC_v2_gene20834, Tp57577_TGAC_v2_gene20974, Tp57577_TGAC_v2_gene21073, Tp57577_TGAC_v2_gene2125, Tp57577_TGAC_v2_gene21313, Tp57577_TGAC_v2_gene21320, Tp57577_TGAC_v2_gene21330, Tp57577_TGAC_v2_gene21399, Tp57577_TGAC_v2_gene21412, Tp57577_TGAC_v2_gene21465, Tp57577_TGAC_v2_gene21519,
Tp57577_TGAC_v2_gene21624, Tp57577_TGAC_v2_gene21626, Tp57577_TGAC_v2_gene21706, Tp57577_TGAC_v2_gene2172, Tp57577_TGAC_v2_gene21725, Tp57577_TGAC_v2_gene21768, Tp57577_TGAC_v2_gene21777, Tp57577_TGAC_v2_gene21891, Tp57577_TGAC_v2_gene21944, Tp57577_TGAC_v2_gene21946, Tp57577_TGAC_v2_gene21947, Tp57577_TGAC_v2_gene22019, Tp57577_TGAC_v2_gene22144, Tp57577_TGAC_v2_gene22197, Tp57577_TGAC_v2_gene22275, Tp57577_TGAC_v2_gene22290, Tp57577_TGAC_v2_gene22375, Tp57577_TGAC_v2_gene22387, Tp57577_TGAC_v2_gene22479, Tp57577_TGAC_v2_gene22533, Tp57577_TGAC_v2_gene22549, Tp57577_TGAC_v2_gene22605, Tp57577_TGAC_v2_gene22610, Tp57577_TGAC_v2_gene22623, Tp57577_TGAC_v2_gene22704,
Tp57577_TGAC_v2_gene22710, Tp57577_TGAC_v2_gene23091, Tp57577_TGAC_v2_gene23175, Tp57577_TGAC_v2_gene23263, Tp57577_TGAC_v2_gene23323, Tp57577_TGAC_v2_gene23539, Tp57577_TGAC_v2_gene23665, Tp57577_TGAC_v2_gene2385, Tp57577_TGAC_v2_gene23880, Tp57577_TGAC_v2_gene23889, Tp57577_TGAC_v2_gene24097, Tp57577_TGAC_v2_gene24211, Tp57577_TGAC_v2_gene24284, Tp57577_TGAC_v2_gene24385, Tp57577_TGAC_v2_gene24426, Tp57577_TGAC_v2_gene24461, Tp57577_TGAC_v2_gene24516, Tp57577_TGAC_v2_gene24594, Tp57577_TGAC_v2_gene24800, Tp57577_TGAC_v2_gene24844, Tp57577_TGAC_v2_gene25102, Tp57577_TGAC_v2_gene25129, Tp57577_TGAC_v2_gene25130, Tp57577_TGAC_v2_gene25151, Tp57577_TGAC_v2_gene25157,
Tp57577_TGAC_v2_gene25165, Tp57577_TGAC_v2_gene25192, Tp57577_TGAC_v2_gene25202, Tp57577_TGAC_v2_gene25217, Tp57577_TGAC_v2_gene25232, Tp57577_TGAC_v2_gene25441, Tp57577_TGAC_v2_gene25662, Tp57577_TGAC_v2_gene25695, Tp57577_TGAC_v2_gene25821, Tp57577_TGAC_v2_gene25912, Tp57577_TGAC_v2_gene26123, Tp57577_TGAC_v2_gene26160, Tp57577_TGAC_v2_gene2624, Tp57577_TGAC_v2_gene26258, Tp57577_TGAC_v2_gene26273, Tp57577_TGAC_v2_gene26319, Tp57577_TGAC_v2_gene26355, Tp57577_TGAC_v2_gene26512, Tp57577_TGAC_v2_gene26538, Tp57577_TGAC_v2_gene26894, Tp57577_TGAC_v2_gene27006, Tp57577_TGAC_v2_gene27022, Tp57577_TGAC_v2_gene271, Tp57577_TGAC_v2_gene27355, Tp57577_TGAC_v2_gene2736,
Tp57577_TGAC_v2_gene27377, Tp57577_TGAC_v2_gene27417, Tp57577_TGAC_v2_gene27523, Tp57577_TGAC_v2_gene27576, Tp57577_TGAC_v2_gene27607, Tp57577_TGAC_v2_gene27608, Tp57577_TGAC_v2_gene27689, Tp57577_TGAC_v2_gene2773, Tp57577_TGAC_v2_gene2780, Tp57577_TGAC_v2_gene27966, Tp57577_TGAC_v2_gene28059, Tp57577_TGAC_v2_gene28141, Tp57577_TGAC_v2_gene28216, Tp57577_TGAC_v2_gene28238, Tp57577_TGAC_v2_gene28240, Tp57577_TGAC_v2_gene28334, Tp57577_TGAC_v2_gene28374, Tp57577_TGAC_v2_gene284, Tp57577_TGAC_v2_gene28855, Tp57577_TGAC_v2_gene28920, Tp57577_TGAC_v2_gene28943, Tp57577_TGAC_v2_gene29018, Tp57577_TGAC_v2_gene29085, Tp57577_TGAC_v2_gene29190, Tp57577_TGAC_v2_gene29194,
Tp57577_TGAC_v2_gene29240, Tp57577_TGAC_v2_gene2939, Tp57577_TGAC_v2_gene29425, Tp57577_TGAC_v2_gene29452, Tp57577_TGAC_v2_gene29479, Tp57577_TGAC_v2_gene29494, Tp57577_TGAC_v2_gene29574, Tp57577_TGAC_v2_gene29586, Tp57577_TGAC_v2_gene29669, Tp57577_TGAC_v2_gene29674, Tp57577_TGAC_v2_gene29689, Tp57577_TGAC_v2_gene29693, Tp57577_TGAC_v2_gene29748, Tp57577_TGAC_v2_gene29806, Tp57577_TGAC_v2_gene29863, Tp57577_TGAC_v2_gene30014, Tp57577_TGAC_v2_gene30259, Tp57577_TGAC_v2_gene3026, Tp57577_TGAC_v2_gene30266, Tp57577_TGAC_v2_gene303, Tp57577_TGAC_v2_gene30372, Tp57577_TGAC_v2_gene3044, Tp57577_TGAC_v2_gene30464, Tp57577_TGAC_v2_gene30504, Tp57577_TGAC_v2_gene30629,
Tp57577_TGAC_v2_gene30645, Tp57577_TGAC_v2_gene30728, Tp57577_TGAC_v2_gene30747, Tp57577_TGAC_v2_gene30930, Tp57577_TGAC_v2_gene31017, Tp57577_TGAC_v2_gene31190, Tp57577_TGAC_v2_gene31271, Tp57577_TGAC_v2_gene31340, Tp57577_TGAC_v2_gene31378, Tp57577_TGAC_v2_gene31405, Tp57577_TGAC_v2_gene3142, Tp57577_TGAC_v2_gene31431, Tp57577_TGAC_v2_gene31452, Tp57577_TGAC_v2_gene31629, Tp57577_TGAC_v2_gene31776, Tp57577_TGAC_v2_gene31815, Tp57577_TGAC_v2_gene32027, Tp57577_TGAC_v2_gene32188, Tp57577_TGAC_v2_gene32291, Tp57577_TGAC_v2_gene32467, Tp57577_TGAC_v2_gene32554, Tp57577_TGAC_v2_gene32609, Tp57577_TGAC_v2_gene32624, Tp57577_TGAC_v2_gene32664, Tp57577_TGAC_v2_gene32744,
Tp57577_TGAC_v2_gene32854, Tp57577_TGAC_v2_gene32857, Tp57577_TGAC_v2_gene32978, Tp57577_TGAC_v2_gene33070, Tp57577_TGAC_v2_gene33114, Tp57577_TGAC_v2_gene33189, Tp57577_TGAC_v2_gene33324, Tp57577_TGAC_v2_gene33333, Tp57577_TGAC_v2_gene33376, Tp57577_TGAC_v2_gene33391, Tp57577_TGAC_v2_gene33402, Tp57577_TGAC_v2_gene33411, Tp57577_TGAC_v2_gene33461, Tp57577_TGAC_v2_gene33534, Tp57577_TGAC_v2_gene33544, Tp57577_TGAC_v2_gene33616, Tp57577_TGAC_v2_gene33866, Tp57577_TGAC_v2_gene33933, Tp57577_TGAC_v2_gene33995, Tp57577_TGAC_v2_gene34072, Tp57577_TGAC_v2_gene34195, Tp57577_TGAC_v2_gene34308, Tp57577_TGAC_v2_gene34339, Tp57577_TGAC_v2_gene34367, Tp57577_TGAC_v2_gene34414,
Tp57577_TGAC_v2_gene34445, Tp57577_TGAC_v2_gene3460, Tp57577_TGAC_v2_gene34633, Tp57577_TGAC_v2_gene34750, Tp57577_TGAC_v2_gene34758, Tp57577_TGAC_v2_gene3485, Tp57577_TGAC_v2_gene34868, Tp57577_TGAC_v2_gene34935, Tp57577_TGAC_v2_gene35226, Tp57577_TGAC_v2_gene35301, Tp57577_TGAC_v2_gene35316, Tp57577_TGAC_v2_gene35357, Tp57577_TGAC_v2_gene35409, Tp57577_TGAC_v2_gene35692, Tp57577_TGAC_v2_gene35785, Tp57577_TGAC_v2_gene36008, Tp57577_TGAC_v2_gene36069, Tp57577_TGAC_v2_gene36131, Tp57577_TGAC_v2_gene36299, Tp57577_TGAC_v2_gene36509, Tp57577_TGAC_v2_gene36554, Tp57577_TGAC_v2_gene36695, Tp57577_TGAC_v2_gene36702, Tp57577_TGAC_v2_gene36711, Tp57577_TGAC_v2_gene36719,
Tp57577_TGAC_v2_gene36734, Tp57577_TGAC_v2_gene36843, Tp57577_TGAC_v2_gene36858, Tp57577_TGAC_v2_gene37167, Tp57577_TGAC_v2_gene37324, Tp57577_TGAC_v2_gene37387, Tp57577_TGAC_v2_gene37462, Tp57577_TGAC_v2_gene37546, Tp57577_TGAC_v2_gene37559, Tp57577_TGAC_v2_gene37563, Tp57577_TGAC_v2_gene37649, Tp57577_TGAC_v2_gene37677, Tp57577_TGAC_v2_gene37689, Tp57577_TGAC_v2_gene37713, Tp57577_TGAC_v2_gene37738, Tp57577_TGAC_v2_gene37791, Tp57577_TGAC_v2_gene37864, Tp57577_TGAC_v2_gene38022, Tp57577_TGAC_v2_gene38150, Tp57577_TGAC_v2_gene38253, Tp57577_TGAC_v2_gene3827, Tp57577_TGAC_v2_gene38318, Tp57577_TGAC_v2_gene38337, Tp57577_TGAC_v2_gene38486, Tp57577_TGAC_v2_gene38549,
Tp57577_TGAC_v2_gene38696, Tp57577_TGAC_v2_gene38742, Tp57577_TGAC_v2_gene38767, Tp57577_TGAC_v2_gene39089, Tp57577_TGAC_v2_gene39448, Tp57577_TGAC_v2_gene39479, Tp57577_TGAC_v2_gene39528, Tp57577_TGAC_v2_gene3955, Tp57577_TGAC_v2_gene39621, Tp57577_TGAC_v2_gene39732, Tp57577_TGAC_v2_gene3980, Tp57577_TGAC_v2_gene40166, Tp57577_TGAC_v2_gene40291, Tp57577_TGAC_v2_gene40293, Tp57577_TGAC_v2_gene40439, Tp57577_TGAC_v2_gene40552, Tp57577_TGAC_v2_gene40799, Tp57577_TGAC_v2_gene40833, Tp57577_TGAC_v2_gene40839, Tp57577_TGAC_v2_gene4223, Tp57577_TGAC_v2_gene4247, Tp57577_TGAC_v2_gene4444, Tp57577_TGAC_v2_gene4546, Tp57577_TGAC_v2_gene4594, Tp57577_TGAC_v2_gene4605,
Tp57577_TGAC_v2_gene4642, Tp57577_TGAC_v2_gene4710, Tp57577_TGAC_v2_gene4891, Tp57577_TGAC_v2_gene4961, Tp57577_TGAC_v2_gene5029, Tp57577_TGAC_v2_gene5134, Tp57577_TGAC_v2_gene5226, Tp57577_TGAC_v2_gene5320, Tp57577_TGAC_v2_gene5655, Tp57577_TGAC_v2_gene5703, Tp57577_TGAC_v2_gene5742, Tp57577_TGAC_v2_gene605, Tp57577_TGAC_v2_gene6181, Tp57577_TGAC_v2_gene6209, Tp57577_TGAC_v2_gene6260, Tp57577_TGAC_v2_gene6330, Tp57577_TGAC_v2_gene6395, Tp57577_TGAC_v2_gene6434, Tp57577_TGAC_v2_gene6575, Tp57577_TGAC_v2_gene662, Tp57577_TGAC_v2_gene6740, Tp57577_TGAC_v2_gene6753, Tp57577_TGAC_v2_gene7212, Tp57577_TGAC_v2_gene7438, Tp57577_TGAC_v2_gene7474,
Tp57577_TGAC_v2_gene7626, Tp57577_TGAC_v2_gene7688, Tp57577_TGAC_v2_gene7836, Tp57577_TGAC_v2_gene7905, Tp57577_TGAC_v2_gene7938, Tp57577_TGAC_v2_gene7978, Tp57577_TGAC_v2_gene8162, Tp57577_TGAC_v2_gene8235, Tp57577_TGAC_v2_gene835, Tp57577_TGAC_v2_gene8353, Tp57577_TGAC_v2_gene8483, Tp57577_TGAC_v2_gene8491, Tp57577_TGAC_v2_gene8889, Tp57577_TGAC_v2_gene9002, Tp57577_TGAC_v2_gene9135, Tp57577_TGAC_v2_gene9249, Tp57577_TGAC_v2_gene9252, Tp57577_TGAC_v2_gene9296, Tp57577_TGAC_v2_gene9358, Tp57577_TGAC_v2_gene9361, Tp57577_TGAC_v2_gene9377, Tp57577_TGAC_v2_gene9397, Tp57577_TGAC_v2_gene9483, Tp57577_TGAC_v2_gene9790, Tp57577_TGAC_v2_gene9841,
Tp57577_TGAC_v2_gene9852, Tp57577_TGAC_v2_gene9862, Tp57577_TGAC_v2_gene990, Tp57577_TGAC_v2_gene991, Tp57577_TGAC_v2_gene9946
